Pathway: Peroxisome - Gallus gallus (chicken)
KEGG pathway gga04146
Organism: Gallus gallus (chicken) (Eukaryotes > Animals > Birds > Galliformes)
Genes are placed on KEGG's reference pathway by orthology. The organism may not use every step.
Class: Cellular Processes > Transport and catabolism

Peroxisomes are essential organelles that play a key role in redox signalling and lipid homeostasis. They contribute to many crucial metabolic processes such as fatty acid oxidation, biosynthesis of ether lipids and free radical detoxification. The biogenesis of peroxisomes starts with the early peroxins PEX3, PEX16 and PEX19 and proceeds via several steps. The import of membrane proteins into peroxisomes needs PEX19 for recognition, targeting and insertion via docking at PEX3. Matrix proteins in the cytosol are recognized by peroxisomal targeting signals (PTS) and transported to the docking complex at the peroxisomal membrane. Peroxisomes' deficiencies lead to severe and often fatal inherited peroxisomal disorders (PD). PDs are usually classified in two groups. The first group is disorders of peroxisome biogenesis which include Zellweger syndrome, and the second group is single peroxisomal enzyme deficiencies.

[Interactions and regulation (reference wiring, genes placed by orthology)]
* PEX1 is linked to PEX6 (relation type not given).
* PEX6 is linked to PEX26 (relation type not given).
* PEX7 is linked to PEX5/PEX5L (relation type not given).
* PEX5/PEX5L is linked to PEX14 (relation type not given).
* PEX13 is linked to PEX14 (relation type not given).

[Genes]
* PEX16 (423201): peroxisomal biogenesis factor 16 [K13335]
* PEX3 (421669): peroxisomal biogenesis factor 3 [K13336]
* 107050261: peroxisomal biogenesis factor 19-like [K13337]
* 107049500: LOW QUALITY PROTEIN: peroxisomal biogenesis factor 19 [K13337]
* ABCD3 (424487): ATP-binding cassette sub-family [K05677; EC 7.6.2.4]
* member: 1 [K05676, K05677, K05678; EC 7.6.2.4, 7.6.2.4, 7.6.2.8]
* (ALD),: member 2 [EC:7.6.2.4]
* PEX1 (420554): peroxisome biogenesis factor 1 isoform X1 [K13338; EC 3.6.4.-]
* PEX6 (416709): peroxisome biogenesis factor 6 isoform X1 [K13339; EC 3.6.4.-]
* PEX26 (418165): peroxisome assembly protein 26 isoform X3 [K13340]
* PEX7 (421687): peroxisomal biogenesis factor 7 [K13341]
* PEX5 (418299): peroxisomal targeting signal 1 receptor [K13342]
* PEX5L (429155): PEX5-related protein isoform X1 [K13342]
* PEX14 (771421): peroxisomal membrane protein PEX14 [K13343]
* PEX13 (421197): peroxisome biogenesis factor 13 [K13344]
* PEX12 (417526): peroxisome assembly protein 12 [K13345]
* PEX10 (419396): peroxisome biogenesis factor 10 [K13346; EC 2.3.2.27]
* PEX2 (420192): peroxisome biogenesis factor 2 [K06664; EC 2.3.2.27, 2.3.2.36]
* MPV17 (100857465): protein Mpv17 isoform X13 [K13348]
* MPV17L2 (100857696): mpv17-like protein 2 [K13348]
* PXMP4 (419153): peroxisomal membrane protein 4 [K13350]
* PEX11A (415486): peroxisomal membrane protein 11A [K13351]
* PEX11B (112530296): peroxisomal membrane protein 11B [K13352]
* PEX11G (420131): peroxisomal membrane protein 11C [K13353]
* SLC25A17 (418004): peroxisomal membrane protein PMP34 [K13354]
* HACL1 (420638): 2-hydroxyacyl-CoA lyase 1 [K12261; EC 4.1.2.63]
* AMACR (427429): alpha-methylacyl-CoA racemase [K01796; EC 5.1.99.4]
* PHYH (426601): LOW QUALITY PROTEIN: phytanoyl-CoA dioxygenase, peroxisomal [K00477; EC 1.14.11.18]
* ACOX1 (417366): peroxisomal acyl-coenzyme [K00232; EC 1.3.3.6]
* ACOX3 (422869): peroxisomal acyl-coenzyme [K00232; EC 1.3.3.6]
* ACOX2 (416068): peroxisomal acyl-coenzyme [K10214; EC 1.17.99.3]
* HSD17B4 (395785): peroxisomal multifunctional enzyme type 2 [K12405; EC 1.1.1.-, 4.2.1.107, 4.2.1.119]
* SCP2 (396550): non-specific lipid-transfer protein [K08764; EC 2.3.1.176]
* BAAT (769879): LOW QUALITY PROTEIN: acyl-coenzyme [K00659; EC 2.3.1.65, 3.1.2.27, 3.1.2.2]
* EHHADH (424877): peroxisomal bifunctional enzyme [K07514; EC 4.2.1.17, 1.1.1.35, 5.3.3.8]
* ACAA1 (770094): 3-ketoacyl-CoA thiolase, peroxisomal [K07513; EC 2.3.1.16]
* DECR2 (100858408): peroxisomal 2,4-dienoyl-CoA reductase isoform X1 [K13237; EC 1.3.1.124]
* ECH1 (100858352): delta(3,5)-Delta(2,4)-dienoyl-CoA isomerase, mitochondrial [K12663; EC 5.3.3.21]
* ABCD2 (417694): ATP-binding cassette sub-family [K05676; EC 7.6.2.4]
* ABCD4 (423349): ATP-binding cassette sub-family [K05678; EC 7.6.2.8]
* SLC27A2 (426354): bile acyl-CoA synthetase [K08746; EC 6.2.1.-, 6.2.1.3]
* ACSL3 (424810): long-chain-fatty-acid--CoA ligase 3 [K01897; EC 6.2.1.3]
* ACSL4 (422345): long-chain-fatty-acid--CoA ligase 4 isoform X1 [K01897; EC 6.2.1.3]
* ACSL5 (423896): long-chain-fatty-acid--CoA ligase 5 [K01897; EC 6.2.1.3]
* ACSL1 (422547): long-chain-fatty-acid--CoA ligase 1 [K01897; EC 6.2.1.3]
* ACSL6 (416324): long-chain-fatty-acid--CoA ligase 6 isoform X3 [K01897; EC 6.2.1.3]
* PECR (424224): peroxisomal trans-2-enoyl-CoA reductase [K07753; EC 1.3.1.38]
* ECI2 (420878): enoyl-CoA delta isomerase 2, mitochondrial isoform X1 [K13239; EC 5.3.3.8]
* NUDT7 (415800): peroxisomal coenzyme [K17879; EC 3.6.1.77]
* NUDT12 (768471): peroxisomal NADH pyrophosphatase NUDT12 [K03426; EC 3.6.1.22]
* NUDT13 (423703): nucleoside diphosphate-linked moiety X motif 13 isoform X1 [K03426; EC 3.6.1.22]
* NUDT19 (427548): nucleoside diphosphate-linked moiety X motif 19 precursor [K13355; EC 3.6.1.77]
* ACOT8 (419303): acyl-coenzyme [K11992; EC 3.1.2.27]
* CRAT (417195): carnitine O-acetyltransferase isoform X2 [K00624; EC 2.3.1.7]
* CROT (420533): peroxisomal carnitine O-octanoyltransferase [K05940; EC 2.3.1.137]
* MLYCD (415812): malonyl-CoA decarboxylase, mitochondrial [K01578; EC 4.1.1.9]
* GNPAT (421548): dihydroxyacetone phosphate acyltransferase isoform X1 [K00649; EC 2.3.1.42]
* AGPS (424135): alkyldihydroxyacetonephosphate synthase, peroxisomal isoform X3 [K00803; EC 2.5.1.26]
* FAR1 (423028): fatty acyl-CoA reductase 1 [K13356; EC 1.2.1.84]
* FAR2 (419043): fatty acyl-CoA reductase 2 isoform X2 [K13356; EC 1.2.1.84]
* MVK (768555): mevalonate kinase [K00869; EC 2.7.1.36]
* PMVK (101747962): phosphomevalonate kinase isoform X1 [K13273; EC 2.7.4.2]
* AGXT (770344): serine--pyruvate aminotransferase [K00830; EC 2.6.1.44, 2.6.1.45, 2.6.1.51]
* DAO (101751055): D-amino-acid oxidase isoform X1 [K00273; EC 1.4.3.3]
* DDO (770953): D-aspartate oxidase [K00272; EC 1.4.3.1]
* IDH2 (431056): isocitrate dehydrogenase [NADP], mitochondrial [K00031; EC 1.1.1.42]
* IDH1 (424112): isocitrate dehydrogenase [NADP] cytoplasmic [K00031; EC 1.1.1.42]
* PAOX (100857693): peroxisomal N(1)-acetyl-spermine/spermidine oxidase isoform X2 [K00308; EC 1.5.3.13]
* PIPOX (771808): peroxisomal sarcosine oxidase isoform X1 [K00306; EC 1.5.3.1, 1.5.3.7]
* HMGCL (396316): hydroxymethylglutaryl-CoA lyase, mitochondrial isoform 2 [K01640; EC 4.1.3.4]
* HMGCLL1 (421886): 3-hydroxymethyl-3-methylglutaryl-CoA lyase, cytoplasmic isoform X1 [K01640; EC 4.1.3.4]
* HAO2 (418311): hydroxyacid oxidase 2 isoform X1 [K11517; EC 1.1.3.15]
* HAO1 (416728): hydroxyacid oxidase 1 [K11517; EC 1.1.3.15]
* CAT (423600): catalase [K03781; EC 1.11.1.6]
* SOD1 (395938): superoxide dismutase [Cu-Zn] [K04565; EC 1.15.1.1]
* SOD2 (374042): superoxide dismutase [Mn], mitochondrial precursor [K04564; EC 1.15.1.1]
* NOS2 (395807): nitric oxide synthase, inducible [K13241; EC 1.14.13.39]
* PRDX1 (424598): peroxiredoxin-1 [K13279; EC 1.11.1.24]
* EPHX2 (421999): bifunctional epoxide hydrolase 2 [K08726; EC 3.3.2.10, 3.1.3.76]
* GSTK1 (418302): glutathione S-transferase kappa 1 [K13299; EC 2.5.1.18]
* XDH (396025): xanthine dehydrogenase/oxidase [K00106; EC 1.17.1.4, 1.17.3.2]
* DHRS4 (426247): dehydrogenase/reductase SDR family member 4 [K11147; EC 1.1.-.-]
